A pathway in Danio rerio.

Interactions (the order is not curated; it follows the arrows of the diagram):
1. Group object (wnt3, wnt5b, wnt7ab, wnt5a, wnt16, wnt10a, wnt7ba, wnt2, wnt9b, wnt3a, wnt11, wnt4, wnt1, wnt6b, wnt10b, wnt2bb) leads to fzd6:fzd4:fzd8a:fzd9b:fzd2:fzd5:fzd7a:fzd1:lrp5:fzd3a:lrp6 complex
2. fzd6:fzd4:fzd8a:fzd9b:fzd2:fzd5:fzd7a:fzd1:lrp5:fzd3a:lrp6 complex leads to Group object (dvl3a, dvl1b, dvl2)
3. Group object (dvl3a, dvl1b, dvl2) inhibits axin1
4. Group object (FGF1, fgf16, fgf6a, fgf19, fgf22, fgf10a, FGF9, fgf20b, fgf11a, FGF17, fgf18a, fgf14, fgf23, fgf5, FGF2, fgf12b, FGF21, fgf3, fgf13b, fgf7, fgf8b, fgf4) leads to Group object (fgfr1a, fgfr3, FGFR4 {P}, fgfr2)
5. Group object (fgfr1a, fgfr3, FGFR4 {P}, fgfr2) leads to Group object (sos1, grb2a)
6. Group object (sos1, grb2a) leads to gab1
7. gab1 leads to Group object (pik3cd, pik3r2)
8. nog1 inhibits bmp4
9. bmp4 leads to actr2b:bmpr1ab:ACVR1:bmpr2b:acvr2ba:bmpr1ba complex
10. Group object (pdgfaa, pdgfbb) leads to Group object (pdgfra, pdgfrb {P})
11. Group object (pdgfra, pdgfrb {P}) leads to Group object (sos1, grb2a)
12. Group object (pdgfra, pdgfrb {P}) leads to Group object (pik3cd, pik3r2)
13. egf leads to LO018309.1 (LOC571431) {P}
14. LO018309.1 (LOC571431) {P} leads to Group object (sos1, grb2a)
15. LIF leads to Group object (jak1, IL6ST, osmr)
16. Dorsomorphin inhibits actr2b:bmpr1ab:ACVR1:bmpr2b:acvr2ba:bmpr1ba complex
17. lrp5 leads to PDE; PKC; JNK (Ca²⁺) (dashed line)
18. PIP2 {P} leads to PIP3 (promoted by Group object (pik3cd, pik3r2))
19. PIP3 leads to PIP2 (promoted by ptenb)
20. PIP3 binds Group object (akt3a, akt2l, LO018430.2)
21. Group object (akt3a, akt2l, LO018430.2) leads to (mdm2, mtor, IKK)
22. Group object (akt3a, akt2l, LO018430.2) inhibits Group object (mapk7, mapk1, mapk6, mapk4, mapk12b)
23. Group object (akt3a, akt2l, LO018430.2) inhibits gsk3ba
24. Group object (mapk7, mapk1, mapk6, mapk4, mapk12b) leads to (jun, elk1, fosab)
25. (jun, elk1, fosab) inhibits Self-renewal
26. gsk3ba inhibits Myc
27. Myc leads to Self-renewal
28. ptpn11a leads to ptpn11a {P} (with jak1; this step binds Binding)
29. ptpn11a {P} binds gab1
30. ptpn11a {P} binds grb2a
31. Group object (smad5, smad1, SMAD9) leads to Group object (smad1 {P}, smad5 {P}, SMAD9 {P}) (inhibited by Group object (smad7, smad6b))
32. Group object (smad1 {P}, smad5 {P}, SMAD9 {P}) leads to smad5:smad1:SMAD9:smad4a complex (inhibited by Group object (smad7, smad6b); promoted by smad4a)
33. smad5:smad1:SMAD9:smad4a complex inhibits Group object (mapk7, mapk1, mapk6, mapk4, mapk12b)
34. smad5:smad1:SMAD9:smad4a complex leads to smad1:smad5:SMAD9:smad4a complex
35. smad1:smad5:SMAD9:smad4a complex -> Self-renewal (transcription/translation) (dashed line)
36. stat3 leads to stat3 {P} (with jak1)
37. stat3 {P} leads to Group object (stat3 {P}) (dashed line)
38. Group object (stat3 {P}) leads to Group object (stat3 {P})
39. Group object (stat3 {P}) -> Myc (transcription/translation)
40. GPCR-arrestin signals leads to Group object (dvl3a, dvl1b, dvl2) (dashed line)
41. ERAS leads to Group object (pik3cd, pik3r2)
42. Gi signaling leads to Group object (mapk7, mapk1, mapk6, mapk4, mapk12b) (dashed line)
43. G12 signaling leads to Group object (akt3a, akt2l, LO018430.2) (dashed line)
44. ctnnb2 leads to ctnnb2 {P} (with gsk3ba:axin1:apc complex)
45. ctnnb2 leads to Group object (hnf1a, ctnnb2)
46. ctnnb2 {P} leads to Degradation of beta-catenin (dashed line)
47. Group object (hnf1a, ctnnb2) -> Self-renewal (transcription/translation) (dashed line)
48. (GDP, hrasb) leads to (hrasb, GTP) (with Group object (sos1, grb2a))
49. (hrasb, GTP) leads to (GDP, hrasb)
50. (hrasb, GTP) leads to Group object (braf, raf1a, araf)
51. Group object (braf, raf1a, araf) leads to Group object (map2k1, MAP2K3, SELENOP, map2k5, map2k6, map2k2a)
52. Group object (map2k1, MAP2K3, SELENOP, map2k5, map2k6, map2k2a) leads to Group object (mapk7, mapk1, mapk6, mapk4, mapk12b)

Genes and proteins (112): fzd6, akt3a, dvl3a, actr2b, smad1, gsk3ba, smad5, hrasb, bmpr1ab, braf, pdgfaa, wnt3, smad7, wnt5b, fgf16, pdgfbb, fgf6a, fgf19, fgfr1a, map2k1, ctnnb2, fzd4, fgf22, dvl1b, jak1, bmpr2b, jun, fgf10a, pik3cd, fgf9, fzd8a, stat3, sos1, fgf20b, akt2l, raf1a, fgf11a, wnt7ab, fzd9b, il6st, fgfr3, wnt5a, mapk7, fzd2, fgf17, fzd5, wnt16, fgf18a, fzd7a, fzd1, LOC571431, mdm2, wnt10a, acvr2ba, fgfr4, fgfr2, pdgfra, mapk1, nog1, araf, mtor, smad4a, wnt7ba, smad9, selenop, osmr, wnt2, map2k5, pik3r2, lrp5, wnt9b, axin1, elk1, fgf14, wnt3a, bmpr1ba, mapk6, ptpn11a, fgf23, fgf5, gab1, ptenb, wnt11, grb2a, dvl2, apc, LO018430.2, hnf1a, wnt4, smad6b, fgf2, wnt1, mapk4, fgf12b, fgf21, wnt6b, egf, mapk12b, fzd3a, wnt10b, pdgfrb, fosab, fgf3, fgf13b, map2k6, map2k2a, fgf7, bmp4, fgf8b, fgf4, wnt2bb, lrp6

Metabolites: Ca²⁺ (HMDB0000464), PIP2 (Wikidata Q27088398), GDP (HMDB0000960), Dorsomorphin (CHEBI:78510), PIP3 (HMDB0004249), GTP (HMDB0001440)

This is the pathway: Embryonic stem cell pluripotency pathways
Organism: Danio rerio. WikiPathways WP3931.
This pathway was inferred from Mus musculus pathway "ESC Pluripotency Pathways", WP339 revision 9831, with a 97.0% conversion rate.
Classified as: embryonic stem cell; the extracellular signal-regulated Raf/Mek/Erk signaling pathway

The cytokine LIF and its downstream effector STAT3 are essential for maintenance of pluripotency in mouse ES cells. The requirement for the transcription factor Oct3/4 for ES cell pluripotency is also well-documented. However, LIF is not involved in self-renewal of human ES cells, suggesting that other pathways must play an important role in this process. The importance of other signal transduction pathways, including BMP and Wnt signalings, as well as novel transcription factors such as Nanog, is now being recognized. 
Pathway source: Intracellular Signaling Pathways Regulating Pluripotency of Embryonic Stem Cells, Okita et al, Current Stem Cell Research and Therapy, 2006, 1, 103-111.

Proteins on this pathway have targeted assays available via the CPTAC Assay Portal.

Diagram labels: Ras/ERK pathway; Wnt signaling; BMP signaling; LIF signaling; PI3 Kinase / Akt signaling; Non-canonical pathway; R-Smad / Co-Smad complex; Nucleus
Notes on components:
- Dorsomorphin: Also known as Compound C
Literature for components:
- nog1: PMID 15867910
- Dorsomorphin: PMID 18682835, 11602624
References:
- Zhou G et al. (2001) Role of AMP-activated protein kinase in mechanism of metformin action. J Clin Invest. PMID 11602624
- Yuasa S et al. (2005) Transient inhibition of BMP signaling by Noggin induces cardiomyocyte differentiation of mouse embryonic stem cells. Nat Biotechnol. PMID 15867910
- Hao J et al. (2008) Dorsomorphin, a selective small molecule inhibitor of BMP signaling, promotes cardiomyogenesis in embryonic stem cells. PLoS ONE. PMID 18682835
- Okita K et al. (2006) Intracellular signaling pathways regulating pluripotency of embryonic stem cells. Curr Stem Cell Res Ther. PMID 18220859